Organism: Lacibacter luteus. Proteins placed by automatic annotation (unreviewed entries).

Sub-pathway: glutaryl-CoA from L-lysine
Step 6 of 6: dihydrolipoyllysine-residue succinyltransferase (EC 2.3.1.61). Genes: odhB (ESA94_20180, A0A4Q1CDZ6)
  N(6)-[(R)-dihydrolipoyl]-L-lysyl-[protein] + succinyl-CoA = N(6)-[(R)-S(8)-succinyldihydrolipoyl]-L-lysyl-[protein] + CoA [RHEA:15213]

Pathway: L-lysine degradation via saccharopine pathway (amino-acid degradation) in Lacibacter luteus.
